A KEGG organism pathway
Organism: Bacteroides finegoldii (Prokaryotes > Bacteria > Bacteroidota > Bacteroides)
Derived from the reference map by orthology, which does not show that the pathway is active here.
Only part of this genome's gene assignments is listed here.

Genes:
htpG (BFINE_37470): molecular chaperone HtpG [K04079]

The pathway described above: Protein processing in endoplasmic reticulum - Bacteroides finegoldii
KEGG pathway bfin04141
Class: Genetic Information Processing > Folding, sorting and degradation

The endoplasmic reticulum (ER) is a subcellular organelle where proteins are folded with the help of lumenal chaperones. Newly synthesized peptides enter the ER via the sec61 pore and are glycosylated. Correctly folded proteins are packaged into transport vesicles that shuttle them to the Golgi complex. Misfolded proteins are retained within the ER lumen in complex with molecular chaperones. Proteins that are terminally misfolded bind to BiP and are directed toward degradation through the proteasome in a process called ER-associated degradation (ERAD). Accumulation of misfolded proteins in the ER causes ER stress and activates a signaling pathway called the unfolded protein response (UPR). In certain severe situations, however, the protective mechanisms activated by the UPR are not sufficient to restore normal ER function and cells die by apoptosis.
